MapMan bin: Protein modification > phosphorylation > CAMK protein kinase superfamily > protein kinase (GRIK)
Species: Zea mays
Database: MapMan bin assignment (PLAZA 5.0)
Identifier: 18.4.5.9
Parent bin: Protein modification > phosphorylation > CAMK protein kinase superfamily

Genes assigned to this bin (2):
- LOC100216619 (uncharacterized LOC100216619)
- LOC103646148 (serine/threonine-protein kinase GRIK1)
